Target: Dnttip1
Organism: Rattus norvegicus (translated from human by orthology)
Evidence: text mining, prediction, high-throughput screens or automatic expansion of pathway diagrams; not curated as such by hand
Identifier: F7EMW3

Text-mined or predicted regulation:
Transcription factors without a cited paper, each regulates transcription of Dnttip1: A0A8I5ZMQ8, Ets1, Foxp1, Hnf4a, Tal1 [PAZAR, DoRothEA confidence D]; A6HTZ6, Atf3 [ENCODE-proximal]